Malonyl-CoA biosynthesis in Tardibacter chloracetimidivorans

Class: Lipid metabolism. Proteins placed by automatic annotation (unreviewed entries).

Sub-pathway: malonyl-CoA from acetyl-CoA
Step 1 of 1: biotin carboxylase (EC 6.3.4.14). Genes: BSL82_16410 (A0A1L3ZYG0)
  N(6)-biotinyl-L-lysyl-[protein] + hydrogencarbonate + ATP = N(6)-carboxybiotinyl-L-lysyl-[protein] + ADP + phosphate + H(+) [RHEA:13501]
Step 1 of 1: acetyl-CoA carboxytransferase (EC 2.1.3.15). Genes: accA (BSL82_09790, A0A1L3ZVG4), accD (BSL82_17250, A0A1L3ZYY4)
  N(6)-carboxybiotinyl-L-lysyl-[protein] + acetyl-CoA = N(6)-biotinyl-L-lysyl-[protein] + malonyl-CoA [RHEA:54728]
